Tetrahydrofolate biosynthesis in Streptomyces piniterrae

Class: Cofactor biosynthesis. Proteins placed by automatic annotation (unreviewed entries).

Sub-pathway: 2-amino-4-hydroxy-6-hydroxymethyl-7,8-dihydropteridine diphosphate from 7,8-dihydroneopterin triphosphate
Step 3 of 4: dihydroneopterin aldolase (EC 4.1.2.25). Genes: folB (FCH28_33255, A0A4V6WHC7)
  7,8-dihydroneopterin = 6-hydroxymethyl-7,8-dihydropterin + glycolaldehyde [RHEA:10540]
Step 4 of 4: 2-amino-4-hydroxy-6-hydroxymethyldihydropteridine diphosphokinase (EC 2.7.6.3). Genes: folK (FCH28_33250, A0A4U0MPL3)
  6-hydroxymethyl-7,8-dihydropterin + ATP = (7,8-dihydropterin-6-yl)methyl diphosphate + AMP + H(+) [RHEA:11412]

Sub-pathway: 7,8-dihydrofolate from 2-amino-4-hydroxy-6-hydroxymethyl-7,8-dihydropteridine diphosphate and 4-aminobenzoate
Step 1 of 2: dihydropteroate synthase (EC 2.5.1.15). Genes: folP (FCH28_33265, A0A4U0MQ71)
  (7,8-dihydropterin-6-yl)methyl diphosphate + 4-aminobenzoate = 7,8-dihydropteroate + diphosphate [RHEA:19949]

Not placed at a step:
Other members. Genes: folP (FCH28_28370, A0A4U0MWQ0)
